CTP biosynthesis via de novo pathway in Arminella tubonensis

Class: Pyrimidine metabolism. Proteins placed by automatic annotation (unreviewed entries).

Sub-pathway: UDP from UMP (UMPK route)
Step 1 of 1: UMP kinase (EC 2.7.4.22). Genes: pyrH (CPY51_21060, A0A2W4EJU1)
  UMP + ATP = UDP + ADP [RHEA:24400]

Sub-pathway: CTP from UDP
Step 2 of 2: CTP synthase (glutamine hydrolyzing) (EC 6.3.4.2). Genes: pyrG (CPY51_22235, A0A2W4EI60)
  UTP + L-glutamine + ATP + H2O = CTP + L-glutamate + ADP + phosphate + 2 H(+) [RHEA:26426]
  UTP + NH4(+) + ATP = CTP + ADP + phosphate + 2 H(+) [RHEA:16597]
  L-glutamine + H2O = L-glutamate + NH4(+) [RHEA:15889]
